Osmoregulated periplasmic glucan (OPG) biosynthesis in Pseudorhodobacter turbinis

Class: Glycan metabolism. Proteins placed by automatic annotation (unreviewed entries).

Other members. Genes: EOK75_03845 (A0A4P8EI78)
